Pyridoxal 5'-phosphate salvage in Endobacter medicaginis

Class: Cofactor metabolism. Proteins placed by automatic annotation (unreviewed entries).

Sub-pathway: pyridoxal 5'-phosphate from pyridoxine 5'-phosphate
Step 1 of 1: pyridoxal 5'-phosphate synthase (EC 1.4.3.5). Genes: pdxH (FHR90_002655, A0A839V5J6)
  pyridoxine 5'-phosphate + O2 = pyridoxal 5'-phosphate + H2O2 [RHEA:15149]
  pyridoxamine 5'-phosphate + O2 + H2O = pyridoxal 5'-phosphate + H2O2 + NH4(+) [RHEA:15817]
